Benzoate degradation - Paracoccus aminophilus
KEGG pathway pami00362
Organism: Paracoccus aminophilus (Prokaryotes > Bacteria > Alphaproteobacteria > Paracoccus)
Derived from the reference map by orthology, which does not show that the pathway is active here.
Class: Metabolism > Xenobiotics biodegradation and metabolism

Reactions
Catechol => 2-Hydroxymuconate semialdehyde. Catechol + Oxygen <=> 2-Hydroxymuconate semialdehyde (R00816, EC 1.13.11.2). Catalysed by catechol 2,3-dioxygenase: JCM7686_0927.
2-Hydroxy-2,4-pentadienoate => 4-Hydroxy-2-oxopentanoate. 2-Hydroxy-2,4-pentadienoate + H2O <=> 4-Hydroxy-2-oxopentanoate (R02601, EC 4.2.1.80). Catalysed by 2-keto-4-pentenoate hydratase: JCM7686_pAMI4p288.
2-Hydroxymuconate <=> gamma-Oxalocrotonate (R03966, EC 5.3.2.6). Catalysed by 4-oxalocrotonate tautomerase: JCM7686_pAMI4p270.
3-Oxoadipate => 3-Oxoadipyl-CoA. Succinyl-CoA + 3-Oxoadipate <=> Succinate + 3-Oxoadipyl-CoA (R02990, EC 2.8.3.6). Catalysed by 3-oxoadipate CoA-transferase, alpha subunit: JCM7686_pAMI5p030; 3-oxoadipate CoA-transferase, beta subunit: JCM7686_pAMI5p031.
3-Oxoadipyl-CoA => Succinyl-CoA + Acetyl-CoA. Succinyl-CoA + Acetyl-CoA <=> CoA + 3-Oxoadipyl-CoA (R00829, EC 2.3.1.174). Catalysed by 3-oxoadipyl-CoA thiolase: JCM7686_1154, JCM7686_pAMI5p032.
2-Carboxy-2,5-dihydro-5-oxofuran-2-acetate <=> 2-Oxo-2,3-dihydrofuran-5-acetate. 2-Carboxy-2,5-dihydro-5-oxofuran-2-acetate <=> 2-Oxo-2,3-dihydrofuran-5-acetate + CO2 (R03470, EC 4.1.1.44). Catalysed by 4-carboxymuconolactone decarboxylase: JCM7686_2498.
Parapyruvate => Pyruvate. Parapyruvate <=> 2 Pyruvate (R00008, EC 4.1.3.17). Catalysed by 4-hydroxy-4-methyl-2-oxoglutarate aldolase: JCM7686_pAMI1p064.
3-Hydroxypimeloyl-CoA => 3-Oxopimeloyl-CoA. 3-Hydroxypimeloyl-CoA + NAD+ <=> 3-Oxopimeloyl-CoA + NADH + H+ (R05305, EC 1.1.1.35). Catalysed by 3-hydroxyacyl-CoA dehydrogenase / enoyl-CoA hydratase / 3-hydroxybutyryl-CoA epimerase: JCM7686_0626; 3-hydroxyacyl-CoA dehydrogenase: JCM7686_1135.
Glutaryl-CoA => Crotonoyl-CoA. Glutaryl-CoA + Electron-transferring flavoprotein <=> Crotonoyl-CoA + Reduced electron-transferring flavoprotein + CO2 (R02488, EC 1.3.8.6). Catalysed by glutaryl-CoA dehydrogenase: JCM7686_2705.
Crotonoyl-CoA => (S)-3-Hydroxybutanoyl-CoA. (S)-3-Hydroxybutanoyl-CoA <=> Crotonoyl-CoA + H2O (R03026, EC 4.2.1.17). Catalysed by 3-hydroxyacyl-CoA dehydrogenase / enoyl-CoA hydratase / 3-hydroxybutyryl-CoA epimerase: JCM7686_0626.
(S)-3-Hydroxybutanoyl-CoA => Acetoacetyl-CoA. (S)-3-Hydroxybutanoyl-CoA + NADP+ <=> Acetoacetyl-CoA + NADPH + H+ (R01976, EC 1.1.1.157). Catalysed by 3-hydroxybutyryl-CoA dehydrogenase: JCM7686_0361.
Acetoacetyl-CoA => Acetyl-CoA. 2 Acetyl-CoA <=> CoA + Acetoacetyl-CoA (R00238, EC 2.3.1.9). Catalysed by acetyl-CoA C-acetyltransferase: JCM7686_0627, JCM7686_0515, JCM7686_0317, JCM7686_pAMI5p171.
4-Carboxy-4-hydroxy-2-oxoadipate <=> Oxaloacetate + Pyruvate (R00350, EC 4.1.3.17). Catalysed by 4-hydroxy-4-methyl-2-oxoglutarate aldolase: JCM7686_pAMI1p064.
3-Sulfocatechol => 2-Hydroxymuconate. 3-Sulfocatechol + Oxygen + H2O <=> 2-Hydroxymuconate + Sulfite (R07795, EC 1.13.11.2). Catalysed by catechol 2,3-dioxygenase: JCM7686_0927.
